Valine, leucine and isoleucine biosynthesis - Molossus molossus (Pallas's mastiff bat)
KEGG pathway mmf00290
Organism: Molossus molossus (Pallas's mastiff bat) (Eukaryotes > Animals > Mammals > Chiroptera)
Genes are placed on KEGG's reference pathway by orthology. The organism may not use every step.
Class: Metabolism > Amino acid metabolism

Reactions
* 3-Methyl-2-oxobutanoic acid => L-Valine. L-Valine + 2-Oxoglutarate <=> 3-Methyl-2-oxobutanoic acid + L-Glutamate (R01214, EC 2.6.1.42). Catalysed by branched-chain amino acid aminotransferase: BCAT1 (118624125), BCAT2 (118638563).
* (S)-3-Methyl-2-oxopentanoic acid => L-Isoleucine. L-Isoleucine + 2-Oxoglutarate <=> (S)-3-Methyl-2-oxopentanoic acid + L-Glutamate (R02199, EC 2.6.1.42). Catalysed by branched-chain amino acid aminotransferase: BCAT1, BCAT2.
* L-Threonine => 2-Oxobutanoate. L-Threonine <=> 2-Oxobutanoate + Ammonia (R00996, EC 4.3.1.19). Catalysed by L-serine/L-threonine ammonia-lyase: SDS (118640148), SDSL (118640244).
* L-Leucine <=> 4-Methyl-2-oxopentanoate. L-Leucine + 2-Oxoglutarate <=> 4-Methyl-2-oxopentanoate + L-Glutamate (R01090, EC 2.6.1.42). Catalysed by branched-chain amino acid aminotransferase: BCAT1, BCAT2.

Compounds on the reference map, across all species
Pyruvate; Acetyl-CoA; 2-Oxobutanoate; L-Leucine; 3-Methyl-2-oxobutanoic acid; L-Valine; L-Threonine; 4-Methyl-2-oxopentanoate; L-Isoleucine; (S)-3-Methyl-2-oxopentanoic acid; 2-Methylmaleate; alpha-Isopropylmalate; (R)-2-Methylmalate; 2-Isopropylmaleate; 3-Hydroxy-3-methyl-2-oxobutanoic acid; (2S)-2-Isopropyl-3-oxosuccinate; (R)-2,3-Dihydroxy-3-methylbutanoate; (2R,3S)-3-Isopropylmalate; (S)-2-Aceto-2-hydroxybutanoate; (R)-2,3-Dihydroxy-3-methylpentanoate; (S)-2-Acetolactate; D-erythro-3-Methylmalate; (R)-3-Hydroxy-3-methyl-2-oxopentanoate

Related pathways
* Glycine, serine and threonine metabolism; Valine, leucine and isoleucine degradation; Pyruvate metabolism
